Path2Models BMID000000140937: Histidine metabolism
Organism: Phaeosphaeria nodorum (strain SN15 / ATCC MYA-4574 / FGSC 10173)
15 reactions and 13 genes.
The model assigns no subsystems; reactions are grouped by the KEGG pathway of their KEGG reaction, so a group may be only a fragment of its pathway. Arrows are two-way because the pipeline did not curate directions.

1. 4-imidazolone-5-propanoate:oxygen oxidoreductase, EC 1.14.13.-, 1.17.3.2
   H2O + dioxygen + 4-Imidazolone-5-propanoate <=> hydrogen peroxide + hydantoin-5-propionate  (intracellular)
   Genes: SNOG_06904

2. N-Methylhistamine:oxygen oxidoreductase (deaminating) (copper-containing), EC 1.4.3.4
   H2O + N(tele)-methylhistaminium + dioxygen <=> NH4(+) + hydrogen peroxide + 1-methylimidazole-4-acetaldehyde  (intracellular)
   Genes: SNOG_08765

3. 1-(5-phospho-D-ribosyl)-ATP:diphosphate phospho-alpha-D-ribosyl-transferase, EC 2.4.2.17
   ATP + 5-phosphoribosyl diphosphate <=> diphosphate(3-) + 1-(5-phospho-D-ribosyl)-ATP  (intracellular)
   Genes: SNOG_03888

4. Phosphoribosyl-ATP pyrophosphohydrolase, EC 3.6.1.31
   H(+) + diphosphate(3-) + 1-(5-phosphoribosyl)-5'-AMP <=> 1-(5-phospho-D-ribosyl)-ATP + H2O  (intracellular)
   Genes: SNOG_11402

5. 5-Amino-2-oxopentanoate:2-oxoglutarate aminotransferase, EC 2.6.1.9
   3-(imidazol-4-yl)-2-oxopropyl phosphate(2-) + L-glutamate <=> L-histidinol phosphate(1-) + 2-oxoglutarate  (intracellular)
   Genes: SNOG_06145

6. L-Histidinol-phosphate phosphohydrolase, EC 3.1.3.15
   L-histidinol(1+) + phosphate <=> L-histidinol phosphate(1-) + H2O  (intracellular)
   Genes: SNOG_12674

7. D-erythro-1-(Imidazol-4-yl)glycerol 3-phosphate hydro-lyase, EC 4.2.1.19
   3-(imidazol-4-yl)-2-oxopropyl phosphate(2-) + H2O <=> D-erythro-1-(imidazol-4-yl)glycerol 3-phosphate(2-)  (intracellular)
   Genes: SNOG_09369

8. R04558, EC 2.4.2.-, 4.1.3.-
   H(+) + D-erythro-1-(imidazol-4-yl)glycerol 3-phosphate(2-) + 5-amino-1-(5-phospho-D-ribosyl)imidazole-4-carboxamide(2-) + L-glutamate <=> 5-[(5-phospho-1-deoxy-D-ribulos-1-ylimino)methylamino]-1-(5-phospho-D-ribosyl)imidazole-4-carboxamide + L-glutamine zwitterion  (intracellular)
   Genes: SNOG_15843

9. N-(5'-Phospho-D-ribosylformimino)-5-amino-1- (5''-phospho-D-ribosyl)-4-imidazolecarboxamide ketol-isomerase, EC 5.3.1.16
   1-(5-phospho-D-ribosyl)-5-[(5-phospho-D-ribosylamino)methylideneamino]imidazole-4-carboxamide(4-) <=> 5-[(5-phospho-1-deoxy-D-ribulos-1-ylimino)methylamino]-1-(5-phospho-D-ribosyl)imidazole-4-carboxamide  (intracellular)
   Genes: SNOG_16442

10. 1-(5-phospho-D-ribosyl)-AMP 1,6-hydrolase, EC 3.5.4.19
   1-(5-phospho-D-ribosyl)-5-[(5-phospho-D-ribosylamino)methylideneamino]imidazole-4-carboxamide(4-) <=> 1-(5-phosphoribosyl)-5'-AMP + H2O  (intracellular)
   Genes: SNOG_11402

11. S-adenosyl-L-methionine:L-histidine N-methyltransferase, EC 2.1.1.-
   H(+) + S-adenosyl-L-homocysteine + N(pros)-methyl-L-histidine <=> L-histidine zwitterion + S-adenosyl-L-methionine  (intracellular)
   Genes: SNOG_02787

12. L-histidine carboxy-lyase (histamine-forming), EC 4.1.1.22, 4.1.1.28
   H(+) + L-histidine zwitterion <=> CO(2) + histaminium  (intracellular)
   Genes: SNOG_10747

13. L-histidinal:NAD+ oxidoreductase, EC 1.1.1.23
   H2O + L-histidinal + NAD(+) <=> 2 H(+) + NADH(2-) + L-histidine zwitterion  (intracellular)
   Genes: SNOG_11402

14. Imidazole acetaldehyde:NAD+ oxidoreductase, EC 1.2.1.3
   2 H(+) + NADH(2-) + imidazole-4-acetate <=> imidazole-4-acetaldehyde + H2O + NAD(+)  (intracellular)
   Genes: SNOG_06925 or SNOG_11791

15. L-Histidinol:NAD+ oxidoreductase, EC 1.1.1.23
   H(+) + NADH(2-) + L-histidinal <=> L-histidinol(1+) + NAD(+)  (intracellular)
   Genes: SNOG_11402